Alternate Carbon Metabolism in Mycoplasma spumans ATCC 19526
Subsystem of EMBL GEMs Mycoplasma spumans ATCC 19526, a genome-scale metabolic model of Mycoplasma spumans ATCC 19526. It holds 21 reactions and 10 genes.
The model file names no subsystems; reactions are grouped by the subsystem or pathway that their identifiers have in BiGG, VMH, KEGG or MetaCyc, so a group may be only a fragment of its pathway.

1. Arginine deiminase, EC 3.5.3.6
   L-Arginine + H2O -> L-Citrulline + Ammonium  (cytosol)
   Genes: WP_027123003.1

2. Fructose-1-phosphate kinase, EC 2.7.1.56
   ATP + D-Fructose 1-phosphate -> ADP + D-Fructose 1,6-bisphosphate + H+  (cytosol)

3. Glycerol-3-phosphate dehydrogenase (NADP), EC 1.1.1.94
   Glycerol 3-phosphate + NADP+ <-> Dihydroxyacetone phosphate + H+ + NADPH  (cytosol)
   Genes: WP_027122670.1

4. Lacaldehyde reductase (S-propane-1,2-diol forming), EC 1.1.1.77
   H+ + L-Lactaldehyde + NADH <-> (S)-Propane-1,2-diol + NAD+  (cytosol)
   Genes: WP_051520297.1

5. Maltodextrin glucosidase (maltoheptaose), EC 3.2.1.20
   H2O + Maltoheptaose -> D-Glucose + Maltohexaose  (cytosol)
   Genes: WP_027122718.1

6. Maltodextrin glucosidase (maltohexaose), EC 3.2.1.20
   H2O + Maltohexaose -> D-Glucose + Maltopentaose  (cytosol)
   Genes: WP_027122718.1

7. Maltodextrin glucosidase (maltopentaose), EC 3.2.1.74
   H2O + Maltopentaose -> D-Glucose + Maltotetraose  (cytosol)
   Genes: WP_027122718.1

8. Maltodextrin glucosidase (maltotetraose)
   H2O + Maltotetraose -> D-Glucose + Maltotriose  (cytosol)
   Genes: WP_027122718.1

9. Maltodextrin glucosidase (maltotriose), EC 3.2.1.20
   H2O + Maltotriose -> D-Glucose + Maltose  (cytosol)
   Genes: WP_027122718.1

10. Phosphoglucomutase, EC 5.4.2.5
   D-Glucose 1-phosphate <-> D-Glucose 6-phosphate  (cytosol)
   Genes: WP_027122502.1

11. Phosphopentomutase, EC 5.4.2, 5.4.2.2, 5.4.2.7
   Alpha-D-Ribose 1-phosphate <-> Alpha-D-Ribose 5-phosphate  (cytosol)
   Genes: WP_027122771.1

12. Phosphopentomutase 2 (deoxyribose), EC 5.4.2.7
   2-Deoxy-D-ribose 1-phosphate <-> 2-Deoxy-D-ribose 5-phosphate  (cytosol)
   Genes: WP_027122771.1

13. Deoxyribose-phosphate aldolase, EC 4.1.2.4
   2-Deoxy-D-ribose 5-phosphate -> Acetaldehyde + Glyceraldehyde 3-phosphate  (cytosol)
   Genes: WP_027122530.1

14. Aldehyde dehydrogenase (acetaldehyde, NAD), EC 1.2.1.5
   Acetaldehyde + H2O + NAD+ -> Acetate + 2 H+ + NADH  (cytosol)
   Genes: WP_051520297.1

15. Ribokinase, EC 2.7.1.15
   ATP + D-Ribose -> ADP + H+ + Alpha-D-Ribose 5-phosphate  (cytosol)

16. Trehalose-6-phosphate hydrolase, EC 3.2.1.93
   H2O + Alpha,alpha'-Trehalose 6-phosphate -> D-Glucose 6-phosphate + D-Glucose  (cytosol)
   Genes: WP_027122718.1

17. Acetate-CoA ligase (ADP-forming), EC 6.2.1.13
   ATP + CoA + Propionate (n-C3:0) -> ADP + Phosphate + Propanoyl-CoA  (cytosol)

18. Phosphate acetyltransferase, EC 2.3.1.8
   Phosphate + Propanoyl-CoA -> CoA + Propanoyl phosphate  (cytosol)

19. Propionate kinase, EC 2.7.2.15
   ADP + Propanoyl phosphate <-> ATP + Propionate (n-C3:0)  (cytosol)
   Genes: WP_027122867.1

20. Hexokinase (D-mannose:ATP), EC 2.7.1.7
   ATP + D-Mannose -> ADP + H+ + D-Mannose 6-phosphate  (cytosol)

21. Mannose 6-phosphate phosphatase
   H2O + D-Mannose 6-phosphate -> D-Mannose + Phosphate  (cytosol)
   Genes: WP_027122955.1 or WP_036476130.1